A KEGG organism pathway
Organism: Rhizobium anhuiense bv. trifolii (Prokaryotes > Bacteria > Alphaproteobacteria > Rhizobium)
Genes are placed on KEGG's reference pathway by orthology. The organism may not use every step.

## Interactions and regulation (reference wiring, genes placed by orthology)
Key: -> activation, -| inhibition, => induced expression, =| repressed expression, --- binding, -+- dissociation, ..> indirect effect, -/- lost interaction, ... state change.
NE851_21840 [iscS] -> sseA
NE851_21840 [iscS] -> NE851_31075 [tusA]
moaD --- NE851_10715 [moeB]
moaD -> NE851_17695 [MOCS2B]
NE851_21840 [iscS] -> NE851_10715 [moeB]

## Genes
NE851_21840: cysteine desulfurase [K04487; EC 2.8.1.7]
sseA (NE851_19215): 3-mercaptopyruvate sulfurtransferase [K01011; EC 2.8.1.1, 2.8.1.2]
NE851_31075: sulfurtransferase TusA family protein [K04085; EC 2.8.1.-]
mnmA (NE851_28970): tRNA 2-thiouridine(34) synthase MnmA [K00566; EC 2.8.1.13]
NE851_17695: molybdenum cofactor biosynthesis protein MoaE [K03635; EC 2.8.1.12]
moaA (NE851_22465): GTP 3',8-cyclase MoaA [K03639; EC 4.1.99.22]
moaD (NE851_17700): molybdopterin converting factor subunit 1 [K03636]
NE851_10715: molybdopterin-synthase adenylyltransferase MoeB [K21029; EC 2.7.7.80]
moaC (NE851_21395): cyclic pyranopterin monophosphate synthase MoaC [K03637; EC 4.6.1.17]
moaB (NE851_14600): molybdenum cofactor biosynthesis protein B [K03638; EC 2.7.7.75]
thiS (NE851_02200): sulfur carrier protein ThiS [K03154]
thiS (NE851_08325): sulfur carrier protein ThiS [K03154]

Name of this pathway: Sulfur relay system - Rhizobium anhuiense bv. trifolii
KEGG pathway raw04122
Class: Genetic Information Processing > Folding, sorting and degradation
